EMBL GEMs Paenibacillus beijingensis DSM 24997: Glycolysis
Organism: Paenibacillus beijingensis DSM 24997
3 reactions and 2 genes.
The model file names no subsystems; reactions are grouped by the subsystem or pathway that their identifiers have in BiGG, VMH, KEGG or MetaCyc, so a group may be only a fragment of its pathway.

reaction | equation | compartment | EC | gene rule | PMID
2DHGLCK: Dehydrogluconokinase | ATP + 2 H+ + 2-Dehydro-D-gluconate => ADP + 6-Phospho-2-dehydro-D-gluconate | cytosol | 2.7.1.13 | WP_045672844.1 | -
PGLCNDH: Phosphogluconate 2 dehydrogenase | Nicotinamide adenine dinucleotide phosphate - reduced + 6-Phospho-2-dehydro-D-gluconate <=> 6-Phospho-D-gluconate + 2 H+ + Nicotinamide adenine dinucleotide phosphate | cytosol | 1.1.1.43 | WP_045671565.1 | -
GADktpp | Flavin adenine dinucleotide oxidized [cytosol] + D-Gluconate [periplasm] <=> Flavin adenine dinucleotide reduced [cytosol] + 2-Dehydro-D-gluconate [periplasm] | several | 1.1.99.3 | - | -

Genes: WP_045672844.1, WP_045671565.1